One subsystem of Gut microbiome atlas model msp_1016, a genome-scale metabolic model of unclassified Oscillospiraceae (metagenomic species pangenome msp_1016): 7 reactions.
The model file names no subsystems; reactions are grouped by the subsystem or pathway that their identifiers have in BiGG, VMH, KEGG or MetaCyc, so a group may be only a fragment of its pathway.

1. D-Glucosamine 1-phosphate 1,6-phosphomutase, EC 5.4.2.10, 5.4.2.2
   D-Glucosamine1-phosphate <-> D-Glucosamine phosphate  (cytosol)

2. CDPglucose 4,6-hydro-lyase, EC 4.2.1.45
   CDP-glucose -> H2O + CDP-4-dehydro-6-deoxy-D-glucose  (cytosol)

3. Acetyl-CoA:D-glucosamine-1-phosphate N-acetyltransferase, EC 2.3.1.157, 2.3.1.4
   Acetyl-CoA + D-Glucosamine1-phosphate -> CoA + H+ + N-Acetyl-D-glucosamine1-phosphate  (cytosol)

4. UTP:N-acetyl-alpha-D-glucosamine-1-phosphate uridylyltransferase, EC 2.7.7.23
   UTP + N-Acetyl-D-glucosamine1-phosphate <-> PPi + UDP-N-acetylglucosamine  (cytosol)

5. Phosphoenolpyruvate:UDP-N-acetyl-D-glucosamine, EC 2.5.1.7
   UDP-N-acetylglucosamine + Phosphoenolpyruvate <-> Phosphate + H+ + UDP-N-acetylglucosamine enolpyruvate  (cytosol)

6. UDP-N-acetylmuramate:NADP+ oxidoreductase, EC 1.1.1.158
   NADH + H+ + UDP-N-acetylglucosamine enolpyruvate -> NAD + UDP-MurNAc  (cytosol)

7. UDP-N-acetylmuramate:NADP+ oxidoreductase, EC 1.1.1.158
   NADPH + H+ + UDP-N-acetylglucosamine enolpyruvate -> NADP + UDP-MurNAc  (cytosol)

Subsystem: Amino sugar and nucleotide sugar metabolism